One subsystem of EMBL GEMs Helicobacter jaachi MIT 09 6949, a genome-scale metabolic model of Helicobacter jaachi MIT 09 6949: 3 reactions and 4 genes.
The model file names no subsystems; reactions are grouped by the subsystem or pathway that their identifiers have in BiGG, VMH, KEGG or MetaCyc, so a group may be only a fragment of its pathway.

reaction | equation | compartment | EC | gene rule | PMID
Carboxyspermidine dehydrogenase | L-Aspartate 4-semialdehyde + H+ + NADPH + Putrescine -> H2O + NADP+ + Carboxyspermidine | cytosol | 1.5.1.43 | WP_034354259.1 | -
Carboxynorspermidine decarboxylase | H+ + Carboxyspermidine -> CO2 + Spermidine | cytosol | 4.1.1.96 | WP_034354153.1 | -
Ornithine transacetylase | N2-Acetyl-L-ornithine + L-Glutamate <-> N-Acetyl-L-glutamate + Ornithine | cytosol | 2.3.1.35 | WP_034352756.1 or WP_034355078.1 | -

Subsystem: Amino Acid Metabolism